Ubiquinone biosynthesis in Sinorhizobium meliloti 1021

Class: Cofactor biosynthesis. Proteins placed by automatic annotation (unreviewed entries).

Member: 4-hydroxybenzoate polyprenyltransferase (EC 2.5.1.39). Genes: ubiA (SMc00988, Q92RK5)
  all-trans-octaprenyl diphosphate + 4-hydroxybenzoate = 4-hydroxy-3-(all-trans-octaprenyl)benzoate + diphosphate [RHEA:27782]
Other members. Genes: SMc00316 (Q7APD3), ubiH (SMc03804, Q92L93), aarF (SMc01156, Q92SK8), ubiV (SMa1292, Q92Z08), ubiU (SMa1291, Q92Z09)
